MapMan bin: Solute transport > primary active transport > V-type ATPase complex > peripheral V1 subcomplex > subunit B
Species: Cyanidioschyzon merolae
Database: MapMan bin assignment (Mercator4 X4, Ensembl Plants 39)
Identifier: 24.1.1.2.2
Parent bin: Solute transport > primary active transport > V-type ATPase complex > peripheral V1 subcomplex

Genes assigned to this bin (1):
- CYME_CMP123C (V-type ATPase V1 subunit B)
